Organism: Rhizophagus irregularis. Proteins placed by automatic annotation (unreviewed entries).

Sub-pathway: D-ribose 5-phosphate from D-ribulose 5-phosphate (non-oxidative stage)
Step 1 of 1: ribose-5-phosphate isomerase (EC 5.3.1.6). Genes: RhiirA4_310037 (A0A2I1FSH5)
  aldehydo-D-ribose 5-phosphate = D-ribulose 5-phosphate [RHEA:14657]

Sub-pathway: D-ribulose 5-phosphate from D-glucose 6-phosphate (oxidative stage)
Step 1 of 3: glucose-6-phosphate dehydrogenase (NADP(+)) (EC 1.1.1.49); glucose-6-phosphate dehydrogenase [NAD(P)(+)] (EC 1.1.1.363). Genes: RhiirA4_345856 (A0A2I1GUE8)
  D-glucose 6-phosphate + NADP(+) = 6-phospho-D-glucono-1,5-lactone + NADPH + H(+) [RHEA:15841]
Step 2 of 3: 6-phosphogluconolactonase (EC 3.1.1.31). Genes: RhiirA4_239501 (A0A2I1GRB1)
  6-phospho-D-glucono-1,5-lactone + H2O = 6-phospho-D-gluconate + H(+) [RHEA:12556]
Step 3 of 3: phosphogluconate dehydrogenase (NADP(+)-dependent, decarboxylating) (EC 1.1.1.44). Genes: RhiirA4_394805 (A0A2I1G1M8)
  6-phospho-D-gluconate + NADP(+) = D-ribulose 5-phosphate + CO2 + NADPH [RHEA:10116]

Sub-pathway: D-xylulose 5-phosphate from D-ribulose 5-phosphate (non-oxidative stage)
Step 1 of 1: ribulose-phosphate 3-epimerase (EC 5.1.3.1). Genes: RhiirA4_403039 (A0A2I1GK24)
  D-ribulose 5-phosphate = D-xylulose 5-phosphate [RHEA:13677]

Not placed at a step:
Other members. Genes: RhiirA4_402425 (A0A2N0PPL2)

Pathway: pentose phosphate pathway (carbohydrate degradation) in Rhizophagus irregularis.
